Threonine biosynthesis in Microvirgula aerodenitrificans BE2.4

Genome GCF_003051865.1 (Betaproteobacteria); 2 of 3 orthologous groups present.

- SrkA, Homoserine kinase (COG2334; EC 2.7.1.39): DAI18_RS06120 (WP_028498641.1, 329 aa), DAI18_RS08455 (WP_028499296.1, 312 aa)
  L-homoserine + ATP = O-phospho-L-homoserine + ADP + H(+)
- ThrC, Threonine synthase (COG0498; EC 4.2.3.1): DAI18_RS03770 (WP_107888774.1, 470 aa)
  O-phospho-L-homoserine + H2O = L-threonine + phosphate
Not found in this genome: ThrB (COG0083)
